NADH dehydrogenase in Candidatus Ishikawaella capsulata Mpkobe

Genome GCF_000828515.1 (Gammaproteobacteria); 13 of 15 orthologous groups present.

- NuoB, NADH:ubiquinone oxidoreductase 20 kD subunit (chain B) or related Fe-S oxidoreductase (COG0377; EC 7.1.1.2): ICMP_RS00240 (WP_041068633.1, 225 aa)
- NuoD, NADH:ubiquinone oxidoreductase 49 kD subunit (chain D) (COG0649; EC 7.1.1.2): ICMP_RS00245 (WP_041068636.1, 601 aa)
- NuoK, NADH:ubiquinone oxidoreductase subunit 11 or 4L (chain K) (COG0713; EC 7.1.1.2): ICMP_RS00280 (WP_041068650.1, 100 aa)
- NuoA, NADH:ubiquinone oxidoreductase subunit 3 (chain A) (COG0838; EC 7.1.1.2): ICMP_RS00235 (WP_052456791.1, 138 aa)
- NuoJ, NADH:ubiquinone oxidoreductase subunit 6 (chain J) (COG0839; EC 7.1.1.2): ICMP_RS00275 (WP_041069979.1, 166 aa)
- NuoC, NADH:ubiquinone oxidoreductase 27 kD subunit (chain C) (COG0852; EC 7.1.1.2): ICMP_RS00245 (WP_041068636.1, 601 aa)
- NuoH, NADH:ubiquinone oxidoreductase subunit 1 (chain H) (COG1005; EC 7.1.1.2): ICMP_RS00265 (WP_041068644.1, 321 aa)
- NuoN, NADH:ubiquinone oxidoreductase subunit 2 (chain N) (COG1007; EC 7.1.1.2): ICMP_RS00295 (WP_041068658.1, 489 aa)
- NuoM, NADH:ubiquinone oxidoreductase subunit 4 (chain M) (COG1008; EC 7.1.1.2): ICMP_RS00290 (WP_041068655.1, 507 aa)
- NuoL, Membrane H+-translocase/NADH:ubiquinone oxidoreductase subunit 5 (chain L)/Multisubunit Na+/H+ antiporter, MnhA subunit (COG1009; EC 7.1.1.2): ICMP_RS00285 (WP_041068652.1, 617 aa)
- NuoG, NADH dehydrogenase/NADH:ubiquinone oxidoreductase 75 kD subunit (chain G) (COG1034; EC 7.1.1.2): ICMP_RS00260 (WP_041068642.1, 906 aa)
- NuoI, Formate hydrogenlyase subunit 6/NADH:ubiquinone oxidoreductase 23 kD subunit (chain I) (COG1143; EC 7.1.1.2): ICMP_RS00270 (WP_041068647.1, 180 aa)
- NuoE, NADH:ubiquinone oxidoreductase 24 kD subunit (chain E) (COG1905; EC 7.1.1.2): ICMP_RS00250 (WP_041068639.1, 171 aa)
Not found in this genome: NuoF (COG1894), NDUFA12 (COG3761)
